A KEGG organism pathway
Organism: Deferribacter desulfuricans (Prokaryotes > Bacteria > Deferribacterota > Deferribacter)
The steps and any description are KEGG's general ones. This genome's genes are matched to them by orthology.

[Genes]
  DEFDS_0125: conserved hypothetical protein [K02342; EC 2.7.7.7]
  DEFDS_0623: conserved hypothetical protein [K02342; EC 2.7.7.7]
  DEFDS_1873: conserved hypothetical protein [K02342; EC 2.7.7.7]
  DEFDS_2002: DNA polymerase III, alpha subunit [K02337; EC 2.7.7.7]
  DEFDS_0888: DNA polymerase III, alpha subunit [K02337; EC 2.7.7.7]
  DEFDS_0141: DNA polymerase III, gamma/tau subunits [K02343; EC 2.7.7.7]
  DEFDS_0792: hypothetical protein [K02340; EC 2.7.7.7]
  dnaN (DEFDS_0001): DNA polymerase III, beta subunit [K02338; EC 2.7.7.7]
  dnaB (DEFDS_0034): replicative DNA helicase DnaB [K02314; EC 5.6.2.3]
  DEFDS_1487: DNA primase [K02316; EC 2.7.7.101]
  ssb (DEFDS_1988): single-strand DNA binding protein [K03111]
  rnhA (DEFDS_1483): ribonuclease HI [K03469; EC 3.1.26.4]
  rnhB (DEFDS_0181): ribonuclease HII [K03470; EC 3.1.26.4]
  ligA (DEFDS_0530): NAD-dependent DNA ligase [K01972; EC 6.5.1.2]

This pathway is DNA replication - Deferribacter desulfuricans.
KEGG pathway ddf03030
Class: Genetic Information Processing > Replication and repair
